A KEGG organism pathway
Organism: Mesorhizobium erdmanii (Prokaryotes > Bacteria > Alphaproteobacteria > Mesorhizobium)
Genes are placed on KEGG's reference pathway by orthology. The organism may not use every step.

Reaction sequence 1:
1. 5-Phospho-alpha-D-ribose 1-diphosphate <=> 1-(5-Phospho-D-ribosyl)-ATP. 1-(5-Phospho-D-ribosyl)-ATP + Diphosphate <=> ATP + 5-Phospho-alpha-D-ribose 1-diphosphate (R01071, EC 2.4.2.17). Catalysed by ATP phosphoribosyltransferase: EB233_27870; ATP phosphoribosyltransferase regulatory subunit: EB233_27875.
2. 1-(5-Phospho-D-ribosyl)-ATP => Phosphoribosyl-AMP. 1-(5-Phospho-D-ribosyl)-ATP + H2O <=> Phosphoribosyl-AMP + Diphosphate (R04035, EC 3.6.1.31). Catalysed by phosphoribosyl-ATP pyrophosphohydrolase: EB233_02230.
3. Phosphoribosyl-AMP => 5-(5-Phospho-D-ribosylaminoformimino)-1-(5-phosphoribosyl)-imidazole-4-carboxamide. Phosphoribosyl-AMP + H2O <=> 5-(5-Phospho-D-ribosylaminoformimino)-1-(5-phosphoribosyl)-imidazole-4-carboxamide (R04037, EC 3.5.4.19). Catalysed by phosphoribosyl-AMP cyclohydrolase: hisI (EB233_18270).
4. 5-(5-Phospho-D-ribosylaminoformimino)-1-(5-phosphoribosyl)-imidazole-4-carboxamide <=> N-(5'-Phospho-D-1'-ribulosylformimino)-5-amino-1-(5''-phospho-D-ribosyl)-4-imidazolecarboxamide (R04640, EC 5.3.1.16). Catalysed by phosphoribosylformimino-5-aminoimidazole carboxamide ribotide isomerase: hisA (EB233_02215).
5. N-(5'-Phospho-D-1'-ribulosylformimino)-5-amino-1-(5''-phospho-D-ribosyl)-4-imidazolecarboxamide => D-erythro-1-(Imidazol-4-yl)glycerol 3-phosphate. N-(5'-Phospho-D-1'-ribulosylformimino)-5-amino-1-(5''-phospho-D-ribosyl)-4-imidazolecarboxamide + L-Glutamine <=> D-erythro-1-(Imidazol-4-yl)glycerol 3-phosphate + 1-(5'-Phosphoribosyl)-5-amino-4-imidazolecarboxamide + L-Glutamate (R04558, EC 4.3.2.10). Catalysed by imidazole glycerol-phosphate synthase subunit HisF: hisF (EB233_02225); imidazole glycerol-phosphate synthase subunit HisH: hisH (EB233_02210).
6. D-erythro-1-(Imidazol-4-yl)glycerol 3-phosphate => 3-(Imidazol-4-yl)-2-oxopropyl phosphate. D-erythro-1-(Imidazol-4-yl)glycerol 3-phosphate <=> 3-(Imidazol-4-yl)-2-oxopropyl phosphate + H2O (R03457, EC 4.2.1.19). Catalysed by imidazoleglycerol-phosphate dehydratase: hisB (EB233_02200).
7. 3-(Imidazol-4-yl)-2-oxopropyl phosphate <=> L-Histidinol phosphate. L-Histidinol phosphate + 2-Oxoglutarate <=> 3-(Imidazol-4-yl)-2-oxopropyl phosphate + L-Glutamate (R03243, EC 2.6.1.9). Catalysed by histidinol-phosphate aminotransferase: EB233_24155, EB233_26805, EB233_26970, hisC (EB233_31460), EB233_07905.
8. L-Histidinol phosphate => L-Histidinol. L-Histidinol phosphate + H2O <=> L-Histidinol + Orthophosphate (R03013, EC 3.1.3.15). Catalysed by histidinol-phosphatase: hisN (EB233_10125).
9. L-Histidinol => L-Histidinal. L-Histidinol + NAD+ <=> L-Histidinal + NADH + H+ (R03012, EC 1.1.1.23). Catalysed by histidinol dehydrogenase: hisD (EB233_26795), hisD (EB233_28935).
10. L-Histidinal => L-Histidine. L-Histidinal + H2O + NAD+ <=> L-Histidine + NADH + H+ (R01163, EC 1.1.1.23). Catalysed by histidinol dehydrogenase: hisD.

Reaction sequence 2:
1. L-Histidine => Urocanate. L-Histidine <=> Urocanate + Ammonia (R01168, EC 4.3.1.3). Catalysed by histidine ammonia-lyase: hutH (EB233_22585), EB233_26675, EB233_15360.
2. Urocanate => 4-Imidazolone-5-propanoate. 4-Imidazolone-5-propanoate <=> Urocanate + H2O (R02914, EC 4.2.1.49). Catalysed by urocanate hydratase: EB233_22570.
3. 4-Imidazolone-5-propanoate => N-Formimino-L-glutamate. 4-Imidazolone-5-propanoate + H2O <=> N-Formimino-L-glutamate (R02288, EC 3.5.2.7). Catalysed by imidazolonepropionase: EB233_22590.
4. N-Formimino-L-glutamate => N-Formyl-L-glutamate. N-Formimino-L-glutamate + H2O <=> N-Formyl-L-glutamate + Ammonia (R02286, EC 3.5.3.13). Catalysed by formimidoylglutamate deiminase: EB233_22595.
5. N-Formyl-L-glutamate => L-Glutamate. N-Formyl-L-glutamate + H2O <=> Formate + L-Glutamate (R00525, EC 3.5.1.68). Catalysed by N-formylglutamate deformylase: hutG (EB233_22580).

Further reactions:
* Imidazole-4-acetaldehyde => Imidazole-4-acetate. Imidazole-4-acetaldehyde + NAD+ + H2O <=> Imidazole-4-acetate + NADH + H+ (R04065, EC 1.2.1.3). Catalysed by aldehyde dehydrogenase (NAD+): EB233_26700, EB233_27420, EB233_27525, EB233_30295, EB233_03555, EB233_12930, EB233_13395.
* N-Methylhistamine => Methylimidazole acetaldehyde. N-Methylhistamine + H2O + Oxygen <=> Methylimidazole acetaldehyde + Ammonia + Hydrogen peroxide (R04674, EC 1.4.3.4). Catalysed by monoamine oxidase: EB233_07425.

This pathway is Histidine metabolism - Mesorhizobium erdmanii.
KEGG pathway merd00340
Class: Metabolism > Amino acid metabolism

Modules complete in this genome:
* Histidine biosynthesis, PRPP => histidine (M00026)
* Histidine degradation, histidine => N-formiminoglutamate => glutamate (M00045)
